Transport, extracellular in Caecibacter massiliensis DSM 100188
Subsystem of AGORA2 Caecibacter massiliensis DSM 100188, a genome-scale metabolic model of Caecibacter massiliensis DSM 100188, version 2.01. It holds 3 reactions and 1 gene.

- D-Alanyl-D-alanine [extracellular space] <-> D-Alanyl-D-alanine [periplasm]. D-Alanyl-D-alanine diffusion extracellular to periplasm, no gene assigned.
- Benzamide [extracellular space] <-> Benzamide [periplasm]. Benzamide diffusion extracellular to periplasm, no gene assigned.
- proton + Nicotinamide adenine dinucleotide - reduced + 2 Nitric oxide <-> Water + Nitrous oxide + Nicotinamide adenine dinucleotide in the cytosol. NADH:flavorubredoxin oxidoreductase, reversible (EC 1.7.99.7), encoded by BQ2660_RS06170.